A KEGG organism pathway
Organism: Aeromonas sp. 2692-1 (Prokaryotes > Bacteria > other Gammaproteobacteria > Aeromonas)
The steps and any description are KEGG's general ones. This genome's genes are matched to them by orthology.

## Reactions
Daidzin => Daidzein. Daidzin + H2O <=> Daidzein + beta-D-Glucose (R13051, EC 3.2.1.21). Catalysed by beta-glucosidase: E5E97_18775.
Genistin => Genistein. Genistin + H2O <=> Genistein + beta-D-Glucose (R13052, EC 3.2.1.21). Catalysed by beta-glucosidase: E5E97_18775.
Isoquercitrin => Quercetin. Isoquercitrin + H2O <=> Quercetin + beta-D-Glucose (R13065, EC 3.2.1.21). Catalysed by beta-glucosidase: E5E97_18775.
Naringenin 7-O-beta-D-glucoside => Naringenin. Naringenin 7-O-beta-D-glucoside + H2O <=> Naringenin + beta-D-Glucose (R13081, EC 3.2.1.21). Catalysed by beta-glucosidase: E5E97_18775.

This pathway is Degradation of flavonoids - Aeromonas sp. 2692-1.
KEGG pathway aej00946
Class: Metabolism > Biosynthesis of other secondary metabolites

Flavonoids are polyphenolic compounds with the C6-C3-C6 skeleton structure. Natural flavonoids, including their O-glycoside and C-glycoside forms, are synthesized as plant secondary metabolites and thus ubiquitously found in foods of plant origin. Because of the potential health benefits of dietary flavonoids, there has been much interest in characterizing the involvement of gut microbiome and identifying key metabolites and their interactions. For example, equol metabolized from soy products is known to have estrogenic activity.
